Organism: Oropetium thomaeum
Source: MapMan bin assignment (PLAZA 5.0)

Genes assigned to this bin (6):
Ot_Chr2_g17498, Ot_Chr3_g07247, Ot_Chr4_g19740, Ot_Chr5_g03090, Ot_Chr6_g23845, Ot_Chr6_gn37227

MapMan bin: Lipid metabolism > lipid degradation > phospholipase activities > phospholipase D activities > phospholipase D (PLD-alpha)
Identifier: 5.7.2.4.1
Parent bin: Lipid metabolism > lipid degradation > phospholipase activities > phospholipase D activities
